Bordetella holmesii H807

Carbohydrate-active enzymes of this genome, by CAZy family (locus or protein name [GenBank protein]).
Taxonomy ID: 35814
Lineage: cellular organisms; Bacteria; Pseudomonadati; Pseudomonadota; Betaproteobacteria; Burkholderiales; Alcaligenaceae; Bordetella
Glycoside Hydrolases (GH) in 12 proteins; GlycosylTransferases (GT) in 32 proteins; Carbohydrate Esterases (CE) in 1 proteins; Carbohydrate-Binding Modules (CBM) in 3 proteins

GH3
  FYA88_07320 (NagZ) [QGD47892.1]
GH23
  FYA88_07610 [QGD47937.1]
  FYA88_17690 [QGD49952.1]
GH23+CBM50+CBM50
  FYA88_03175 [QGD47252.1]
GH31
  FYA88_15050 [QGD49081.1]
GH102
  FYA88_01630 [QGD46987.1]
GH103
  FYA88_04935 [QGD47515.1]
  FYA88_05115 (MltB) [QGD47547.1]
GH105
  FYA88_01310 [QGD46935.1]
GHnc
  FYA88_15700 [QGD49176.1]
  FYA88_09560 (MltG) [QGD48234.1]
  FYA88_02020 [QGD47055.1]
GT2
  FYA88_10360 (fragment) [QGD49808.1]
  FYA88_13610 [QGD48859.1]
  FYA88_03265 [QGD47264.1]
  FYA88_05440 [QGD47599.1]
GT4
  FYA88_10335 [QGD48361.1]
  FYA88_05455 [QGD47602.1]
  FYA88_01130 [QGD46910.1]
  FYA88_14240 [QGD48962.1]
  FYA88_14220 [QGD48959.1]
  FYA88_18110 [QGD49580.1]
  FYA88_14225 [QGD48960.1]
  FYA88_05445 [QGD47600.1]
  FYA88_17765 [QGD49518.1]
  FYA88_05430 [QGD47597.1]
  FYA88_12770 [QGD48733.1]
  FYA88_00475 (fragment) [QGD46800.1]
GT9
  FYA88_17945 (WaaC) [QGD49551.1]
  FYA88_05470 [QGD47605.1]
GT19
  FYA88_09680 (LpxB) [QGD48254.1]
GT28
  FYA88_03605 (MurG) [QGD47312.1]
GT30
  FYA88_17940 [QGD49550.1]
GT51
  FYA88_06190 (PbpC) [QGD47710.1]
  FYA88_02705 (MtgA) [QGD47176.1]
  FYA88_06505 [QGD47761.1]
  FYA88_00400 [QGD46787.1]
GT104
  FYA88_15720 (EarP) [QGD49179.1]
GT107+GT107
  FYA88_14995 (fragment) [QGD49906.1]
GT119
  FYA88_01955 (RodA) [QGD47044.1]
  FYA88_03600 (FtsW) [QGD47311.1]
GT121
  FYA88_13020 [QGD48774.1]
  FYA88_17970 [QGD49556.1]
  FYA88_11545 (fragment) [QGD48556.1]
CE11
  FYA88_03635 [QGD47318.1]
CBM50
  FYA88_10700 [QGD49816.1]
  FYA88_06815 [QGD47806.1]